Pseudomonas phage PlaquesPlease

Carbohydrate-active enzymes of this genome, by CAZy family (locus or protein name [GenBank protein]).
Taxonomy ID: 2762289
Lineage: Viruses; Duplodnaviria; Heunggongvirae; Uroviricota; Caudoviricetes; Autographivirales; Autotranscriptaviridae; Studiervirinae; Waldovirus; Waldovirus plaquesplease
Glycoside Hydrolases (GH) in 1 proteins

GH23
  internal virion protein D murein transglycosylase [QNJ57527.1]